23S rRNA modification in Tropheryma whipplei Twist

Genome GCF_000007485.1 (Actinomycetota); 1 of 12 orthologous groups present.

- RluA, 23S rRNA- or tRNA-specific pseudouridine synthase RluA (COG0564; EC 5.4.99.28;EC 5.4.99.29): TWT_RS02915 (WP_268969142.1, 309 aa)
  uridine(32) in tRNA = pseudouridine(32) in tRNA; uridine(746) in 23S rRNA = pseudouridine(746) in 23S rRNA
Not found in this genome: RlmE (COG0293), RlmF (COG3129), RlmH (COG1576), RlmJ (COG2961), RlmK (COG1092), RlmL (COG0116), RlmM (COG2933), RlmN (COG0820), RlhA (COG0826), MrnC (COG1939), YhaM (COG3481)
